# Vesicle trafficking > post-Golgi trafficking > clathrin coated vesicle (CCV) machinery > AP-1 trans-Golgi network cargo adaptor complex > large subunit gamma (AP1G)

Organism: Oryza sativa Kitaake
Source: MapMan bin assignment (PLAZA 5.0)

Genes assigned to this bin (2):
- OsKitaake02g373600
- OsKitaake06g048200

Identifier: 22.3.1.2.1
Parent bin: Vesicle trafficking > post-Golgi trafficking > clathrin coated vesicle (CCV) machinery > AP-1 trans-Golgi network cargo adaptor complex
